Organism: Rattus norvegicus (translated from human by orthology)

Regulation collected from pathway and interaction resources:
1. Spart activates [this gene product] [HINT, Lit-BM-17, SIGNOR; PMID 19307600, 33961781, 19580544, 19765186]
2. Tgif1 activates [this gene product] [HPRD, SIGNOR, SignaLink3; PMID 18511908, 15359284, 23331499]
3. Wwp2 activates [this gene product] [SIGNOR; PMID 25071155]
4. Signalling regulators without a cited paper, each activates [this gene product]: A6J6S3, Acvr1, Btk, Erbb4, Lck, Zap70 [Wang]
5. Signalling regulators without a cited paper, each acts on [this gene product]: Fastk [PhosphoPoint]
6. Foxp3 regulates transcription of [this gene product] [HTRIdb; PMID 20554955]
7. Binding partners, no direction known: Arrdc1 [HINT, HuRI, IntAct, Lit-BM-17; PMID 21191027, 33961781, 38270169, 32296183]; Arrdc3 [HINT, HuRI, IntAct; PMID 21191027, 33961781, 38270169, 32296183]; Atn1 [HINT, HPRD, SPIKE; PMID 9647693, 16713569]; Cpsf6 [HINT, HPRD, InnateDB, IntAct, SPIKE; PMID 33961781, 35271311, 16189514, 19447967, 16713569]; Dazap2 [HPRD, SPIKE; PMID 16189514, 16713569]; Dido1 [HPRD, SPIKE; PMID 16189514, 16713569]; Entrep1 [HINT, IntAct; PMID 33961781, 29892012]; Ewsr1 [HPRD, SPIKE; PMID 16189514, 16713569]; Klf2 [BioGRID, HINT, HPRD, Lit-BM-17, SPIKE; PMID 15003522, 33198785, 11375995, 16713569]; Laptm5 [HPRD, SPIKE; PMID 15231748, 16713569]; Smad3 [HINT, HuRI, InnateDB, IntAct; PMID 15946939, 25910212, 25416956, 32296183]; Smad5 [HPRD, Lit-BM-17, SPIKE; PMID 15231748, 15221015, 16713569]; Ube2d2 [BioGRID, HINT; PMID 29518962, 25723849]; Wbp1 [HPRD, SPIKE; PMID 9169421, 16713569]; [this gene product] [BioGRID, HINT, NetPath; PMID 29635000, 17996703, 26152726, 26949039, 28475870, 31320636, 33470109, 15221015]; Zfp638 [HPRD, SPIKE; PMID 16189514, 16713569]

Target: Wwp1
Identifier: F7FIK1